Protein neddylation in Phialocephala subalpina

Class: Protein modification. Proteins placed by automatic annotation (unreviewed entries).

Other members. Genes: PAC_00492 (A0A1L7WD13), PAC_13105 (A0A1L7XDW9)
